A KEGG organism pathway
Organism: Vidua macroura (Pin-tailed whydah) (Eukaryotes > Animals > Birds > Passeriformes)
Derived from the reference map by orthology, which does not show that the pathway is active here.
Only part of this genome's gene assignments is listed here.

[Reactions]
* L-Valine <=> 3-Methyl-2-oxobutanoic acid. L-Valine + 2-Oxoglutarate <=> 3-Methyl-2-oxobutanoic acid + L-Glutamate (R01214, EC 2.6.1.42). Catalysed by branched-chain amino acid aminotransferase: BCAT1 (128807591).
* Pantothenate => D-4'-Phosphopantothenate. ATP + Pantothenate <=> ADP + D-4'-Phosphopantothenate (R03018, EC 2.7.1.33). Catalysed by type II pantothenate kinase: PANK2 (128806443), PANK1 (128810588), PANK3 (128814832).
* Pantetheine 4'-phosphate <=> Dephospho-CoA. Dephospho-CoA + H2O <=> Pantetheine 4'-phosphate + AMP (R03036, EC 3.6.1.9). Catalysed by ectonucleotide pyrophosphatase/phosphodiesterase family member 1/3: ENPP1 (128804481), ENPP3 (128804482).
* CoA + Apo-[acyl-carrier protein] => Acyl-carrier protein + Adenosine 3',5'-bisphosphate. CoA + Apo-[acyl-carrier protein] <=> Adenosine 3',5'-bisphosphate + Acyl-carrier protein (R01625, EC 2.7.8.-). Catalysed by 4'-phosphopantetheinyl transferase: AASDHPPT (128803354).
* 5,6-Dihydrouracil <=> Uracil. 5,6-Dihydrouracil + NADP+ <=> Uracil + NADPH + H+ (R00978, EC 1.3.1.2). Catalysed by dihydropyrimidine dehydrogenase (NADP+): DPYD (128811695).
* 3-Ureidopropionate => beta-Alanine. 3-Ureidopropionate + H2O <=> beta-Alanine + CO2 + Ammonia (R00905, EC 3.5.1.6). Catalysed by beta-ureidopropionase: UPB1 (128816259).
* Pantetheine => Pantetheine 4'-phosphate. ATP + Pantetheine <=> ADP + Pantetheine 4'-phosphate (R02971, EC 2.7.1.33). Catalysed by type II pantothenate kinase: PANK2, PANK1, PANK3.
* N-((R)-Pantothenoyl)-L-cysteine => (R)-4'-Phosphopantothenoyl-L-cysteine. ATP + N-((R)-Pantothenoyl)-L-cysteine <=> ADP + (R)-4'-Phosphopantothenoyl-L-cysteine (R04391, EC 2.7.1.33). Catalysed by type II pantothenate kinase: PANK2, PANK1, PANK3.

This pathway is Pantothenate and CoA biosynthesis - Vidua macroura (Pin-tailed whydah).
KEGG pathway vmc00770
Class: Metabolism > Metabolism of cofactors and vitamins
